A KEGG organism pathway
Organism: Theropithecus gelada (gelada) (Eukaryotes > Animals > Mammals > Primates)
Derived from the reference map by orthology, which does not show that the pathway is active here.

Reaction sequence 1 (genes listed for only part of it)
1. UDP-glucose <=> UDP-glucuronate. UDP-glucose + H2O + 2 NAD+ <=> UDP-glucuronate + 2 NADH + 2 H+ (R00286, EC 1.1.1.22). Catalysed by UDPglucose 6-dehydrogenase: UGDH (112624742).
2. UDP-glucuronate <=> beta-D-Glucuronoside. UDP-glucuronate + ROH <=> UDP + beta-D-Glucuronoside (R01383, EC 2.4.1.17). Catalysed by glucuronosyltransferase: 112614480, 112614481, 112615319, 112624278, 112624279, 112624280, 112624281, 112624282, UGT2B4 (112624284), UGT2A3 (112624285), 112624646, 112624786, 112624823, UGT1A6 (112636116).
3. beta-D-Glucuronoside => D-Glucuronate. H2O + beta-D-Glucuronoside <=> D-Glucuronate + Alcohol (R01478, EC 3.2.1.31). Catalysed by beta-glucuronidase: 112620246, 112620249; klotho: KL (112610884).
4. D-Glucuronate <=> L-Gulonate. L-Gulonate + NADP+ <=> D-Glucuronate + NADPH + H+ (R01481, EC 1.1.1.2). Catalysed by alcohol dehydrogenase (NADP+): AKR1A1 (112623751).
5. L-Gulonate <=> 3-Dehydro-L-gulonate. L-Gulonate + NAD+ <=> 3-Dehydro-L-gulonate + NADH + H+ (R02640, EC 1.1.1.45). Catalysed by L-gulonate 3-dehydrogenase: CRYL1 (112610999).
6. 3-Dehydro-L-gulonate <=> L-Xylulose. Reaction R01905. No gene is listed for this step.
7. L-Xylulose <=> Xylitol. Xylitol + NADP+ <=> L-Xylulose + NADPH + H+ (R01904, EC 1.1.1.10). Catalysed by L-xylulose reductase: DCXR (112609562).
8. Xylitol <=> D-Xylulose. Xylitol + NAD+ <=> D-Xylulose + NADH + H+ (R01896, EC 1.1.1.14). Catalysed by L-iditol 2-dehydrogenase: SORD (112627456).
9. D-Xylulose <=> D-Xylulose 5-phosphate. ATP + D-Xylulose <=> ADP + D-Xylulose 5-phosphate (R01639, EC 2.7.1.17). Catalysed by xylulokinase: XYLB (112618602).

Further reactions
* D-Glucose 1-phosphate => UDP-glucose. UTP + D-Glucose 1-phosphate <=> Diphosphate + UDP-glucose (R00289, EC 2.7.7.9). Catalysed by UTP--glucose-1-phosphate uridylyltransferase: UGP2 (112605406).
* Xylitol <=> D-Xylose. Xylitol + NADP+ <=> D-Xylose + NADPH + H+ (R01431, EC 1.1.1.21). Catalysed by aldehyde reductase: 112620015, AKR1B1 (112620516), 112621549, 112621550, 112621830, 112621838.
* D-Xylose => D-Xylonolactone. D-Xylose + NADP+ <=> D-Xylonolactone + NADPH + H+ (R01430, EC 1.1.1.179). Catalysed by dihydrodiol dehydrogenase / D-xylose 1-dehydrogenase (NADP): DHDH (112613019).
* D-Ribulose 5-phosphate <=> D-Xylulose 5-phosphate (R01529, EC 5.1.3.1). Catalysed by ribulose-phosphate 3-epimerase: RPE (112636026).
* D-Ribulose <=> D-Ribulose 5-phosphate. ATP + D-Ribulose <=> ADP + D-Ribulose 5-phosphate (R01526, EC 2.7.1.47). Catalysed by D-ribulokinase: FGGY (112610603).
* L-Arabitol <=> L-Arabinose. L-Arabitol + NAD+ <=> L-Arabinose + NADH + H+ (R01758, EC 1.1.1.21). Catalysed by aldehyde reductase: 112620015, AKR1B1, 112621549, 112621550, 112621830, 112621838.
* L-Arabitol <=> L-Arabinose. L-Arabitol + NADP+ <=> L-Arabinose + NADPH + H+ (R01759, EC 1.1.1.21). Catalysed by aldehyde reductase: 112620015, AKR1B1, 112621549, 112621550, 112621830, 112621838.
* D-Ribitol 5-phosphate <=> CDP-ribitol. CTP + D-Ribitol 5-phosphate <=> Diphosphate + CDP-ribitol (R02921, EC 2.7.7.40). Catalysed by D-ribitol-5-phosphate cytidylyltransferase: CRPPA (112620979).

This pathway is Pentose and glucuronate interconversions - Theropithecus gelada (gelada).
KEGG pathway tge00040
Class: Metabolism > Carbohydrate metabolism

Modules complete in this genome
* Glucuronate pathway (uronate pathway) (M00014)
